Ethanolamine degradation in Nocardia cerradoensis

Class: Amine and polyamine degradation. Proteins placed by automatic annotation (unreviewed entries).

Member: ethanolamine ammonia-lyase (EC 4.3.1.7). Genes: eutC (B7C42_04947, A0A231H2I4), eutB (B7C42_04948, A0A231H2J2)
  ethanolamine = acetaldehyde + NH4(+) [RHEA:15313]
